# Nucleotide metabolism > deoxynucleotide metabolism > ribonucleoside-diphosphate reductase dimer > large subunit

Organism: Galdieria sulphuraria
Source: MapMan bin assignment (Mercator4 X4, Ensembl Plants 39)

Genes assigned to this bin (1):
- Gasu_24710 (ribonucleoside-diphosphate reductase alpha chain)

Identifier: 6.3.1.1
Parent bin: Nucleotide metabolism > deoxynucleotide metabolism > ribonucleoside-diphosphate reductase dimer
